Folate Metabolism in Corynebacterium doosanense CAU 212 DSM 45436
Subsystem of EMBL GEMs Corynebacterium doosanense CAU 212 DSM 45436, a genome-scale metabolic model of Corynebacterium doosanense CAU 212 DSM 45436. It holds 13 reactions and 10 genes.
The model file names no subsystems; reactions are grouped by the subsystem or pathway that their identifiers have in BiGG, VMH, KEGG or MetaCyc, so a group may be only a fragment of its pathway.

- NADPH + Folate → 7,8-Dihydrofolate + NADP+ in the cytosol. Folate reductase (EC 1.5.1.3), encoded by WP_018021965.1.
- Glycolaldehyde + H2O + NAD+ → Glycolate + 2 H+ + NADH in the cytosol. Glycolaldehyde dehydrogenase (EC 1.2.1.21), no gene assigned.
- ATP + 2 Amino 4 hydroxy 6 hydroxymethyl 7 8 dihydropteridine → AMP + H+ + 2 Amino 4 hydroxy 6 hydroxymethyl 7 8 dihydropteridine diphosphate in the cytosol. 2-amino-4-hydroxy-6-hydroxymethyldihydropteridine diphosphokinase, encoded by WP_018022825.1.
- 4-Aminobenzoate + 2 Amino 4 hydroxy 6 hydroxymethyl 7 8 dihydropteridine diphosphate → Dihydropteroate + Diphosphate in the cytosol. Dihydropteroate synthase (EC 2.5.1.15), encoded by WP_018022823.1 or WP_038573720.1.
- 5-Formyltetrahydrofolate + H+ → H2O + 5,10-Methenyltetrahydrofolate in the cytosol. Aminomethyltransferase (EC 2.1.2.10), encoded by WP_018020820.1.
- H2O + 5,10-Methenyltetrahydrofolate ⇌ 10-Formyltetrahydrofolate + H+ in the cytosol. Methenyltetrahydrofolate cyclohydrolase (EC 3.5.4.9), encoded by WP_018021655.1 or WP_026159256.1.
- 10-Formyltetrahydrofolate + H2O → Formate + H+ + 5,6,7,8-Tetrahydrofolate in the cytosol. Formyltetrahydrofolate deformylase (EC 3.5.1.10), encoded by WP_018021424.1.
- ATP + Formate + 5,6,7,8-Tetrahydrofolate → 10-Formyltetrahydrofolate + ADP + Phosphate in the cytosol. Formate-tetrahydrofolate ligase (EC 6.3.4.3), encoded by WP_018021655.1.
- Glycine + NAD+ + 5,6,7,8-Tetrahydrofolate → CO2 + 5,10-Methylenetetrahydrofolate + NADH + Ammonium in the cytosol. Glycine Cleavage System (EC 2.1.2.10), encoded by WP_018020819.1.
- 5,10-Methylenetetrahydrofolate + NADP+ ⇌ 5,10-Methenyltetrahydrofolate + NADPH in the cytosol. Methylenetetrahydrofolate dehydrogenase (NADP) (EC 1.5.1.5), encoded by WP_026159256.1.
- H2O + 5,10-Methenyltetrahydrofolate → 5-Formyltetrahydrofolate + H+ in the cytosol. Tetrahydrofolate aminomethyltransferase (EC 2.1.2.10), no gene assigned.
- 5,10-Methylenetetrahydrofolate + NAD+ → 5,10-Methenyltetrahydrofolate + NADH in the cytosol. Methylenetetrahydrofolate dehydrogenase  NAD (EC 1.5.1.15), encoded by WP_026159256.1.
- 2 H+ + 5,10-Methylenetetrahydrofolate + NADPH → 5-Methyltetrahydrofolate + NADP+ in the cytosol. 5 10 methylenetetrahydrofolatereductase  NADPH (EC 1.5.1.20), encoded by WP_018022341.1.

Genes: WP_018022823.1, WP_038573720.1, WP_018021965.1, WP_018020820.1, WP_018021424.1, WP_018021655.1, WP_018020819.1, WP_018022825.1, WP_026159256.1, WP_018022341.1